MapMan bin: Cytoskeleton organisation > microtubular network > microtubule Tubulin heterodimer formation > Augmin gamma-Tubulin Ring Complex recruiting complex > component AUG6
Species: Gossypium hirsutum
Database: MapMan bin assignment (PLAZA 5.0)
Identifier: 20.1.2.2.6
Parent bin: Cytoskeleton organisation > microtubular network > microtubule Tubulin heterodimer formation > Augmin gamma-Tubulin Ring Complex recruiting complex

Genes assigned to this bin (6):
- Gohir.A09G033400
- Gohir.A10G160600
- Gohir.A11G065000
- Gohir.D09G033600
- Gohir.D10G085200
- Gohir.D11G069300
